Organism: Burkholderia diffusa. Proteins placed by automatic annotation (unreviewed entries).

Sub-pathway: xanthine from guanine
Step 1 of 1: guanine deaminase (EC 3.5.4.3). Genes: BDI24065_03052 (A0A6P2L5H9)
  guanine + H2O + H(+) = xanthine + NH4(+) [RHEA:14665]

Pathway: guanine degradation (purine metabolism) in Burkholderia diffusa.
